Synthesis and degradation of ketone bodies in Amycolatopsis palatopharyngis
Subsystem of 187982.4 (emmamglass/ProbioticsAndWomensHealth), a genome-scale metabolic model of Amycolatopsis palatopharyngis. It holds 5 reactions and 11 genes.
The model file names no subsystems; reactions are grouped by the subsystem or pathway that their identifiers have in BiGG, VMH, KEGG or MetaCyc, so a group may be only a fragment of its pathway.
Gene identifiers with a prefix, such as byi:BYI23_D000320, appear to be sequence matches in KEGG and can belong to other species.

reaction | equation | compartment | EC | gene rule | PMID
rxn34633_c: 3-Hydroxybutanoate:Nad+ Oxidoreductase, Glyoxysome | NAD + (R)-3-Hydroxybutanoate ⇌ NADH + H+ + Acetoacetate | cytosol | 1.1.1.30 | byi:BYI23_D000320 or aab:A4R43_18290 | -
rxn00290_c: Succinyl-Coa:Acetoacetate Coa-Transferase | Acetoacetate + Succinyl-CoA ⇌ Acetoacetyl-CoA + Succinate | cytosol | 2.8.3.5 | snw:BBN63_30995 or ahm:TL08_19195 or pseh:XF36_07945 or stri:C7M71_009950 | -
rxn30395_c: Hydroxymethylglutaryl Coa Synthase, Mitochondrial | H2O + Acetyl-CoA + Acetoacetyl-CoA → CoA + H+ + HMG-CoA | cytosol | 2.3.3.10, 4.1.3.5 | dgi:Desgi_0468 or slr:L21SP2_0416 | -
rxn27937_c: Hydroxymethylglutaryl Coenzyme A Lyase | HMG-CoA → Acetyl-CoA + Acetoacetate | cytosol | 4.1.3.4 | noz:DMB37_02990 or aab:A4R43_35225 | -
rxn00995_c: Acetoacetate Carboxy-Lyase (Acetone-Forming) | H+ + Acetoacetate → Acetone + CO2 | cytosol | 4.1.1.4 | acy:Anacy_5651 | -